Dopamine biosynthesis in Phaethon lepturus

Class: Catecholamine biosynthesis. Proteins placed by automatic annotation (unreviewed entries).

Other members. Genes: N335_12517 (A0A091THT4)
